Dimethylallyl diphosphate biosynthesis in [Emmonsia] crescens

Class: Isoprenoid biosynthesis. Proteins placed by automatic annotation (unreviewed entries).

Sub-pathway: dimethylallyl diphosphate from isopentenyl diphosphate
Step 1 of 1: isopentenyl-diphosphate Delta-isomerase (EC 5.3.3.2). Genes: GX50_02566 (A0A2B7ZN33)
  isopentenyl diphosphate = dimethylallyl diphosphate [RHEA:23284]
